Organism: Cannabis sativa
Source: PlantRegMap
Method: promoter scan with the factor's binding motif, no further support

Genes with the motif in their promoter (792):
PK00029.2, PK00031.1, PK00037.3, PK00053.1_6, PK00053.1_7, PK00053.2_2, PK00053.2_3, PK00055.2, PK00055.2_2, PK00055.3, PK00055.3_2, PK00068.1, PK00070.1, PK00112.1, PK00158.3, PK00158.4, PK00158.4_2, PK00158.4_3, PK00241.1, PK00244.1_2, PK00244.2, PK00260.1_134, PK00260.1_43, PK00305.2_2, PK00326.1,
PK00326.1_2, PK00438.2, PK00438.3, PK00486.1, PK00502.1, PK00502.1_2, PK00502.2, PK00502.2_2, PK00640.1, PK00678.1_3, PK00702.3, PK00712.1, PK00736.5_2, PK00772.1_3, PK00781.2_2, PK00781.2_3, PK00784.1, PK00925.1, PK00977.7, PK01023.14_167, PK01066.1, PK01127.1_2, PK01130.1, PK01153.2, PK01153.2_2,
PK01187.1_2, PK01187.1_4, PK01187.1_7, PK01198.1, PK01269.6, PK01390.1, PK01409.1, PK01415.1, PK01437.1, PK01472.1_2, PK01487.1_466, PK01495.1, PK01554.1_5, PK01558.1_2, PK01591.1, PK01591.1_2, PK01592.2, PK01665.1_2, PK01665.5_2, PK01692.11, PK01795.12, PK01795.12_2, PK01795.6, PK01795.6_2, PK01796.2,
PK01796.3, PK01848.1_5, PK01848.2_3, PK01848.2_4, PK01898.5_2, PK01906.2_7, PK01970.1_24, PK01970.1_58, PK02052.2_5, PK02052.3_4, PK02056.4, PK02069.3_2, PK02069.3_3, PK02077.1, PK02105.1, PK02202.3, PK02218.1_5, PK02218.1_6, PK02218.2, PK02291.1, PK02291.1_4, PK02341.1, PK02368.1_2, PK02368.1_3, PK02414.1,
PK02497.1_2, PK02497.2_2, PK02611.1_12, PK02611.1_4, PK02677.1_85, PK02677.2_103, PK02677.2_152, PK02694.1, PK02694.1_2, PK02697.1_3, PK02697.2_2, PK02703.1_2, PK02703.1_3, PK02703.2, PK02703.2_2, PK02713.3, PK02764.1, PK02786.2, PK02789.1_5, PK02789.5, PK02796.1_2, PK02833.1, PK02833.1_2, PK02833.1_3, PK02834.2_2,
PK02903.1_3, PK02903.1_4, PK02903.2_2, PK02903.2_3, PK02910.1_4, PK02930.2, PK02958.2_2, PK02985.1_9, PK02985.2_8, PK02987.2_114, PK02987.2_207, PK02987.4_135, PK02987.4_248, PK03024.2, PK03087.1, PK03156.1, PK03167.1_2, PK03177.2, PK03177.2_2, PK03230.1_4, PK03246.1_3, PK03249.1_2, PK03251.1, PK03251.1_2, PK03251.1_3,
PK03265.1, PK03374.5, PK03442.1, PK03442.1_2, PK03510.1, PK03549.1_2, PK03584.1, PK03630.1_4, PK03630.3_2, PK03643.3, PK03686.1, PK03687.1_2, PK03687.3, PK03763.1, PK03763.1_2, PK03846.1_2, PK03846.1_5, PK03889.2, PK03889.2_2, PK03932.1_2, PK03937.1_2, PK04052.1, PK04103.1, PK04103.1_4, PK04116.1,
PK04361.1, PK04405.2, PK04436.1, PK04446.1, PK04470.1_2, PK04470.1_4, PK04471.2, PK04474.2, PK04497.1_2, PK04520.1, PK04533.1_4, PK04547.1, PK04568.1, PK04568.1_5, PK04636.1, PK04636.1_2, PK04637.2, PK04637.2_2, PK04702.1_37, PK04702.1_47, PK04753.1, PK04960.1_2, PK05013.2, PK05013.2_2, PK05033.1,
PK05042.1, PK05079.1, PK05080.1_3, PK05080.2_3, PK05114.1_2, PK05114.1_3, PK05124.1, PK05133.1, PK05197.3_2, PK05222.1, PK05222.1_2, PK05222.1_3, PK05283.1, PK05355.1, PK05355.1_2, PK05374.1, PK05400.4, PK05457.1, PK05497.1, PK05547.2_2, PK05595.1, PK05596.1, PK05730.1, PK05769.1, PK05792.1,
PK05843.3_2, PK05852.1, PK06020.1, PK06082.1, PK06082.1_3, PK06250.1_3, PK06257.1, PK06266.1, PK06272.1, PK06348.1_2, PK06348.2_2, PK06387.1_3, PK06445.1_2, PK06473.1, PK06474.2, PK06535.3, PK06579.1, PK06604.1, PK06614.4_8, PK06622.1_3, PK06754.1, PK06754.2, PK06780.1, PK06893.1, PK06927.1_2,
PK06941.2, PK06970.1_3, PK06974.1, PK07010.1, PK07110.1, PK07138.1, PK07142.1_2, PK07551.3, PK07557.2, PK07608.1, PK07608.1_2, PK07686.1, PK07724.1_2, PK07740.2, PK07820.1, PK07820.1_2, PK07832.1_2, PK07832.2, PK07832.2_3, PK07832.3_2, PK07832.3_3, PK07859.2, PK07945.1_4, PK07973.1_2, PK08084.1,
PK08144.2_2, PK08144.3_2, PK08153.2_2, PK08174.2, PK08200.1, PK08282.1, PK08282.1_2, PK08282.2, PK08289.1, PK08289.1_2, PK08289.1_3, PK08320.2, PK08320.2_2, PK08420.1, PK08477.1_3, PK08491.1, PK08549.1_2, PK08549.1_5, PK08599.2, PK08605.1_3, PK08798.1, PK08829.5_2, PK08833.1_2, PK08843.1_3, PK08859.1_3,
PK08883.1_2, PK08919.1, PK08961.1_2, PK08979.1_3, PK09032.2, PK09050.1, PK09051.1, PK09051.2, PK09234.4, PK09241.1, PK09335.1_2, PK09335.2_2, PK09431.1, PK09431.1_2, PK09442.1_2, PK09468.2, PK09478.1, PK09513.1_2, PK09541.1_2, PK09573.1_2, PK09593.1, PK09631.1, PK09640.1, PK09669.1, PK09669.1_2,
PK09679.1, PK09827.1, PK09827.1_2, PK09979.1_11, PK09979.1_7, PK09993.3, PK10016.2, PK10025.1, PK10025.1_2, PK10025.1_3, PK10025.2, PK10025.2_2, PK10038.2, PK10073.17, PK10080.1, PK10080.1_2, PK10080.1_5, PK10088.1_5, PK10134.1, PK10135.1_2, PK10245.1_3, PK10262.1, PK10305.1_3, PK10323.1, PK10363.1_2,
PK10363.2, PK10363.2_2, PK10363.2_3, PK10433.3, PK10433.3_2, PK10620.23_2, PK10620.30, PK10712.11, PK10756.1_2, PK10756.1_3, PK10756.2, PK10756.2_2, PK10771.2, PK10811.1_3, PK10880.1, PK10884.1_2, PK10929.2, PK10929.2_2, PK10977.1_2, PK10977.2_2, PK10985.1, PK10999.1_3, PK11017.1, PK11018.1_49, PK11018.1_61,
PK11027.1_2, PK11066.3_2, PK11081.1, PK11099.1, PK11191.1, PK11253.3, PK11309.1_2, PK11310.1_2, PK11310.1_4, PK11310.3_2, PK11324.1, PK11324.1_2, PK11324.2, PK11324.2_2, PK11444.1_6, PK11532.1_2, PK11549.1, PK11628.1_2, PK11655.1_2, PK11661.1, PK11662.1_2, PK11662.1_3, PK11679.1, PK11721.1, PK11768.1,
PK11801.1_5, PK11852.1_2, PK11859.1_4, PK11865.1, PK11908.2_3, PK11952.2, PK11968.1, PK12011.1_2, PK12018.3_2, PK12051.2, PK12106.1, PK12132.15, PK12217.1, PK12217.2, PK12233.1, PK12233.1_2, PK12255.4, PK12263.1_2, PK12263.2_2, PK12275.4, PK12275.4_5, PK12363.1, PK12363.1_2, PK12375.1, PK12423.3,
PK12423.3_2, PK12540.1_2, PK12683.1_4, PK12683.1_8, PK12683.3_2, PK12807.1, PK12807.1_2, PK12807.1_3, PK12820.1_3, PK12828.1, PK12828.1_2, PK12834.1_9, PK12863.3, PK13009.1, PK13067.1, PK13067.1_2, PK13067.1_3, PK13087.1, PK13170.1, PK13271.1_3, PK13280.3_3, PK13280.5_2, PK13283.1_3, PK13371.1_2, PK13385.1_2,
PK13396.2, PK13398.1_2, PK13398.2_2, PK13403.1, PK13431.3, PK13605.1, PK13616.1, PK13632.3_2, PK13663.1_2, PK13677.1_2, PK13868.1, PK13868.2, PK13984.2, PK14006.1_25, PK14052.1, PK14112.1, PK14112.1_4, PK14195.3, PK14195.3_2, PK14285.2, PK14286.1, PK14355.1_2, PK14371.1, PK14402.1, PK14414.1_3,
PK14502.1_2, PK14560.2, PK14560.2_2, PK14560.3, PK14560.3_2, PK14560.4, PK14577.1, PK14577.2, PK14591.1, PK14625.1_2, PK14625.2_3, PK14646.1, PK14692.1, PK14780.1, PK14780.1_2, PK14780.1_3, PK14997.1, PK14997.1_2, PK15049.2, PK15059.1, PK15059.2, PK15066.1_3, PK15066.2_3, PK15068.1_2, PK15192.1,
PK15422.1, PK15429.1, PK15561.1_3, PK15561.1_4, PK15594.1, PK15628.2, PK15647.1_2, PK15698.1, PK15798.1_2, PK15811.1_2, PK15834.1_4, PK15926.3_2, PK16055.2, PK16126.1_2, PK16172.1_3, PK16204.1, PK16239.1, PK16241.1_3, PK16241.2, PK16241.2_2, PK16241.3_3, PK16241.7, PK16241.9, PK16241.9_2, PK16299.1_193,
PK16299.1_290, PK16299.1_87, PK16304.1_2, PK16380.1, PK16380.1_4, PK16473.1, PK16596.1, PK16675.1_2, PK16675.1_3, PK16675.2_2, PK16675.2_3, PK16772.12_3, PK16831.1, PK16897.6, PK16917.1_2, PK16917.1_4, PK16917.2, PK16917.2_3, PK16933.1, PK16936.1, PK16948.1_2, PK17066.1_2, PK17183.1, PK17183.1_2, PK17204.1_2,
PK17214.2, PK17255.1, PK17255.1_2, PK17264.1_2, PK17305.1, PK17362.1, PK17362.1_2, PK17385.1, PK17393.1, PK17417.1_9, PK17421.1_2, PK17427.1, PK17427.3, PK17428.1_26, PK17560.6, PK17582.1_2, PK17648.1_3, PK17658.1, PK17685.1_4, PK17707.1_26, PK17707.2_23, PK17831.1, PK17831.2, PK17888.2, PK17888.2_2,
PK17950.1, PK18089.1_2, PK18089.2, PK18092.1, PK18121.1, PK18161.6, PK18192.1, PK18301.1_2, PK18434.1_3, PK18463.1_3, PK18530.1, PK18530.1_2, PK18556.1, PK18557.1_3, PK18640.1_5, PK18663.1_2, PK18745.1_2, PK18814.2, PK18860.1_5, PK18915.1_16, PK18915.1_27, PK18958.1, PK18959.1, PK18987.1, PK19001.1,
PK19018.1, PK19018.1_2, PK19056.1, PK19073.1, PK19083.1, PK19083.1_2, PK19164.2, PK19228.1, PK19284.1_2, PK19360.1, PK19360.1_2, PK19472.1_5, PK19530.1, PK19577.1, PK19577.2, PK19597.1, PK19697.1, PK19846.1, PK19929.3, PK19929.3_2, PK19929.4, PK19929.4_2, PK19968.1, PK20103.1_3, PK20489.1,
PK20707.1, PK20711.1, PK20730.1, PK20798.1, PK20814.1_3, PK20891.1, PK20927.1, PK20927.1_4, PK21013.1_4, PK21053.1_3, PK21053.1_4, PK21088.1_3, PK21118.3, PK21129.1_4, PK21211.1, PK21211.1_2, PK21211.1_3, PK21281.1, PK21312.1_5, PK21312.1_6, PK21316.1, PK21353.2, PK21355.1, PK21457.1, PK21582.1_3,
PK21649.1, PK21690.1, PK21763.1_2, PK21864.6, PK21949.1_2, PK21976.1_5, PK21980.1, PK21988.1, PK22075.1, PK22105.1_2, PK22171.2_2, PK22188.1_3, PK22298.1, PK22334.1_4, PK22358.1, PK22381.1, PK22422.1, PK22540.2, PK22540.2_2, PK22588.1, PK22645.1_2, PK22646.1, PK22646.1_2, PK22664.1, PK22664.1_2,
PK22857.1, PK22897.2, PK22897.2_2, PK22974.1, PK23024.1_2, PK23085.1_2, PK23117.1, PK23236.1, PK23346.2, PK23348.2, PK23348.2_2, PK23359.1_2, PK23385.1, PK23434.1, PK23456.1_3, PK23602.1_2, PK23667.1, PK23700.1_2, PK23912.1, PK23960.1, PK23967.1_3, PK23972.1, PK24002.1, PK24002.1_2, PK24025.1_2,
PK24050.1_4, PK24090.1, PK24161.1_2, PK24165.1, PK24186.1_3, PK24244.1, PK24244.1_2, PK24244.1_3, PK24254.2_2, PK24286.1_3, PK24375.1_3, PK24428.2_2, PK24428.2_3, PK24486.2, PK24547.1_4, PK24571.2, PK24661.1, PK24680.1_2, PK24683.1_3, PK24750.1, PK24784.1, PK24961.1, PK24961.1_3, PK25003.1, PK25227.1_2,
PK25262.1, PK25359.1, PK25383.1, PK25431.1, PK25454.1, PK25488.1, PK25520.1, PK25526.1, PK25569.2, PK25586.1, PK25586.1_2, PK25795.1, PK25804.1, PK25808.1, PK25821.1, PK25834.1_69, PK25847.1, PK25875.1, PK25915.1, PK25915.1_2, PK25956.1_2, PK26044.2, PK26044.2_2, PK26337.1, PK26337.1_3,
PK26374.1, PK26374.1_2, PK26403.2_4, PK26403.2_6, PK26423.1, PK26509.1, PK26561.1_3, PK26681.1_2, PK26728.1, PK26739.1_2, PK26759.1, PK27156.1, PK27346.1_2, PK27346.1_3, PK27386.1_2, PK27554.1, PK27695.1, PK27700.1, PK27835.1_3, PK27885.1, PK27949.1, PK28189.1_3, PK28250.1_3, PK28336.1_2, PK28342.1,
PK28353.1, PK28418.1_9, PK28483.1, PK28499.1_3, PK28547.1, PK28547.1_4, PK28593.1_2, PK28686.1, PK28686.1_2, PK28927.1_3, PK29402.1, PK29484.1, PK29506.1, PK29518.2, PK29518.7, PK29525.1_3, PK29716.1

Regulon: PK25809.1 targets
